Saccharolobus islandicus Y.N.15.51
==================================

Carbohydrate-active enzymes of this genome, by CAZy family (locus or protein name [GenBank protein]).
Taxonomy ID: 419942
Lineage: cellular organisms; Archaea; Thermoproteati; Thermoproteota; Thermoprotei; Sulfolobales; Sulfolobaceae; Saccharolobus; Saccharolobus islandicus
Glycoside Hydrolases (GH) in 28 proteins; GlycosylTransferases (GT) in 40 proteins; Carbohydrate Esterases (CE) in 2 proteins; Carbohydrate-Binding Modules (CBM) in 2 proteins

GH1 (1): YN1551_0427 [ACP47593.1]
GH2 (1): YN1551_0450 [ACP47611.1]
GH3 (1): YN1551_0446 [ACP47608.1]
GH5 (1): YN1551_0410 [ACP47578.1]
GH12 (2): YN1551_2496 [ACP49447.1]; YN1551_2718 [ACP49627.1]
GH13 (1): YN1551_2618 [ACP49545.1]
GH15 (5): YN1551_2869 [ACP49771.1]; YN1551_0155 [ACP47349.1]; YN1551_0142 [ACP47335.1]; YN1551_1629 [ACP48715.1]; YN1551_1804 [ACP48873.1]
GH29 (1): YN1551_0471 [ACP47627.1]
GH31 (2): YN1551_0466 [ACP47624.1]; YN1551_0429 [ACP47595.1]
GH36 (1): YN1551_0536 [ACP47682.1]
GH38 (1): YN1551_0409 [ACP47577.1]
GH57 (2): YN1551_1809 [ACP48878.1]; YN1551_1627 [ACP48714.1]
GH78 (1): YN1551_0432 [ACP47597.1]
GH88 (2): YN1551_2041 [ACP49076.1]; YN1551_2092 [ACP49118.1]
GH116 (3): YN1551_0454 [ACP47613.1]; YN1551_2495 [ACP49446.1]; YN1551_3001 [ACP49888.1]
GH170 (1): YN1551_2562 [ACP49502.1]
GT2 (17): YN1551_0406 [ACP47574.1]; YN1551_0663 [ACP47792.1]; YN1551_0673 [ACP47802.1]; YN1551_0781 [ACP47906.1]; YN1551_2302 [ACP49284.1]; YN1551_2336 [ACP49314.1]; YN1551_2390 [ACP49359.1]; YN1551_2500 [ACP49452.1]; YN1551_2788 [ACP49692.1]; YN1551_2304 [ACP49286.1]; YN1551_2306 [ACP49288.1]; YN1551_2308 [ACP49290.1]; YN1551_2309 [ACP49291.1]; YN1551_2315 [ACP49296.1]; YN1551_2321 [ACP49301.1]; YN1551_2330 [ACP49308.1]; YN1551_2411 [ACP49379.1]
GT4 (19): YN1551_1375 [ACP48469.1]; YN1551_0176 [ACP47370.1]; YN1551_1092 [ACP48199.1]; YN1551_2301 [ACP49283.1]; YN1551_2310 [ACP49292.1]; YN1551_2320 [ACP49300.1]; YN1551_2376 [ACP49347.1]; YN1551_2391 [ACP49360.1]; YN1551_3067 [ACP49953.1]; YN1551_0156 [ACP47350.1]; YN1551_0392 [ACP47561.1]; YN1551_2303 [ACP49285.1]; YN1551_2305 [ACP49287.1]; YN1551_2311 [ACP49293.1]; YN1551_2313 [ACP49295.1]; YN1551_2322 [ACP49302.1]; YN1551_2335 (fragment) [ACP49313.1]; YN1551_2395 [ACP49364.1]; YN1551_2549 [ACP49492.1]
GT5 (1): YN1551_1626 [ACP48713.1]
GT21 (1): YN1551_0026 [ACP47225.1]
GT66 (1): YN1551_1688 [ACP48770.1]
GT115 (1): YN1551_2886 [ACP49787.1]
CE9 (1): YN1551_3002 [ACP49889.1]
CE14 (1): YN1551_2548 [ACP49491.1]
CBM48+GH13 (2): YN1551_2617 [ACP49544.1]; YN1551_2616 [ACP49543.1]